One subsystem of EMBL GEMs Alteromonas macleodii ATCC 27126, a genome-scale metabolic model of Alteromonas macleodii ATCC 27126: 128 reactions and 45 genes.
The model file names no subsystems; reactions are grouped by the subsystem or pathway that their identifiers have in BiGG, VMH, KEGG or MetaCyc, so a group may be only a fragment of its pathway.

- 1,2-Diacyl-sn-glycerol (dihexadec-9-enoyl, n-C16:1) [periplasm] -> 1,2-Diacyl-sn-glycerol (dihexadec-9-enoyl, n-C16:1) [cytosol]. 1,2 diacylglycerol transport via flipping (periplasm to cytoplasm, n-C16:1), no gene assigned.
- (S)-Propane-1,2-diol [periplasm] <-> (S)-Propane-1,2-diol [cytosol]. (S)-Propane-1,2-diol facilitated transport (periplasm), encoded by VYL93_RS16790 [WP_014950633_1].
- 2-dodecanoyl-sn-glycerol 3-phosphate [periplasm] -> 2-dodecanoyl-sn-glycerol 3-phosphate [cytosol]. 2-Acyl-sn-glycero-3-phosphatidate (n-C12:0) transporter via facilitated diffusion (periplasm), no gene assigned.
- 2-tetradecanoyl-sn-glycerol 3-phosphate [periplasm] -> 2-tetradecanoyl-sn-glycerol 3-phosphate [cytosol]. 2-Acyl-sn-glycero-3-phosphatidate (n-C14:0) transporter via facilitated diffusion (periplasm), no gene assigned.
- 2-tetradec-7-enoyl-sn-glycerol 3-phosphate [periplasm] -> 2-tetradec-7-enoyl-sn-glycerol 3-phosphate [cytosol]. 2-Acyl-sn-glycero-3-phosphatidate (n-C14:1) transporter via facilitated diffusion (periplasm), no gene assigned.
- 2-hexadecanoyl-sn-glycerol 3-phosphate [periplasm] -> 2-hexadecanoyl-sn-glycerol 3-phosphate [cytosol]. 2-Acyl-sn-glycero-3-phosphatidate (n-C16:0) transporter via facilitated diffusion (periplasm), no gene assigned.
- 2-hexadec-9-enoyl-sn-glycerol 3-phosphate [periplasm] -> 2-hexadec-9-enoyl-sn-glycerol 3-phosphate [cytosol]. 2-Acyl-sn-glycero-3-phosphatidate (n-C16:1) transporter via facilitated diffusion (periplasm), no gene assigned.
- 2-octadecanoyl-sn-glycerol 3-phosphate [periplasm] -> 2-octadecanoyl-sn-glycerol 3-phosphate [cytosol]. 2-Acyl-sn-glycero-3-phosphatidate (n-C18:0) transporter via facilitated diffusion (periplasm), no gene assigned.
- 2-octadec-11-enoyl-sn-glycerol 3-phosphate [periplasm] -> 2-octadec-11-enoyl-sn-glycerol 3-phosphate [cytosol]. 2-Acyl-sn-glycero-3-phosphatidate (n-C18:1) transporter via facilitated diffusion (periplasm), no gene assigned.
- 2-Acyl-sn-glycero-3-phosphoethanolamine (n-C12:0) [periplasm] -> 2-Acyl-sn-glycero-3-phosphoethanolamine (n-C12:0) [cytosol]. 2-Acyl-sn-glycero-3-phosphoethanolamine (n-C12:0) transporter via facilitated diffusion (periplasm), no gene assigned.
- 2-Acyl-sn-glycero-3-phosphoethanolamine (n-C14:0) [periplasm] -> 2-Acyl-sn-glycero-3-phosphoethanolamine (n-C14:0) [cytosol]. 2-Acyl-sn-glycero-3-phosphoethanolamine (n-C14:0) transporter via facilitated diffusion (periplasm), no gene assigned.
- 2-Acyl-sn-glycero-3-phosphoethanolamine (n-C14:1) [periplasm] -> 2-Acyl-sn-glycero-3-phosphoethanolamine (n-C14:1) [cytosol]. 2-Acyl-sn-glycero-3-phosphoethanolamine (n-C14:1) transporter via facilitated diffusion (periplasm), no gene assigned.
- 2-Acyl-sn-glycero-3-phosphoethanolamine (n-C16:0) [periplasm] -> 2-Acyl-sn-glycero-3-phosphoethanolamine (n-C16:0) [cytosol]. 2-Acyl-sn-glycero-3-phosphoethanolamine (n-C16:0) transporter via facilitated diffusion (periplasm), no gene assigned.
- 2-Acyl-sn-glycero-3-phosphoethanolamine (n-C16:1) [periplasm] -> 2-Acyl-sn-glycero-3-phosphoethanolamine (n-C16:1) [cytosol]. 2-Acyl-sn-glycero-3-phosphoethanolamine (n-C16:1) transporter via facilitated diffusion (periplasm), no gene assigned.
- 2-Acyl-sn-glycero-3-phosphoethanolamine (n-C18:0) [periplasm] -> 2-Acyl-sn-glycero-3-phosphoethanolamine (n-C18:0) [cytosol]. 2-Acyl-sn-glycero-3-phosphoethanolamine (n-C18:0) transporter via facilitated diffusion (periplasm), no gene assigned.
- 2-Acyl-sn-glycero-3-phosphoethanolamine (n-C18:1) [periplasm] -> 2-Acyl-sn-glycero-3-phosphoethanolamine (n-C18:1) [cytosol]. 2-Acyl-sn-glycero-3-phosphoethanolamine (n-C18:1) transporter via facilitated diffusion (periplasm), no gene assigned.
- 2-Acyl-sn-glycero-3-phosphoglycerol (n-C12:0) [periplasm] -> 2-Acyl-sn-glycero-3-phosphoglycerol (n-C12:0) [cytosol]. 2-Acyl-sn-glycero-3-phosphoglycerol (n-C12:0) transporter via facilitated diffusion (periplasm), no gene assigned.
- 2-Acyl-sn-glycero-3-phosphoglycerol (n-C14:0) [periplasm] -> 2-Acyl-sn-glycero-3-phosphoglycerol (n-C14:0) [cytosol]. 2-Acyl-sn-glycero-3-phosphoglycerol (n-C14:0) transporter via facilitated diffusion (periplasm), no gene assigned.
- 2-Acyl-sn-glycero-3-phosphoglycerol (n-C14:1) [periplasm] -> 2-Acyl-sn-glycero-3-phosphoglycerol (n-C14:1) [cytosol]. 2-Acyl-sn-glycero-3-phosphoglycerol (n-C14:1) transporter via facilitated diffusion (periplasm), no gene assigned.
- 2-Acyl-sn-glycero-3-phosphoglycerol (n-C16:0) [periplasm] -> 2-Acyl-sn-glycero-3-phosphoglycerol (n-C16:0) [cytosol]. 2-Acyl-sn-glycero-3-phosphoglycerol (n-C16:0) transporter via facilitated diffusion (periplasm), no gene assigned.
- 2-Acyl-sn-glycero-3-phosphoglycerol (n-C16:1) [periplasm] -> 2-Acyl-sn-glycero-3-phosphoglycerol (n-C16:1) [cytosol]. 2-Acyl-sn-glycero-3-phosphoglycerol (n-C16:1) transporter via facilitated diffusion (periplasm), no gene assigned.
- 2-Acyl-sn-glycero-3-phosphoglycerol (n-C18:0) [periplasm] -> 2-Acyl-sn-glycero-3-phosphoglycerol (n-C18:0) [cytosol]. 2-Acyl-sn-glycero-3-phosphoglycerol (n-C18:0) transporter via facilitated diffusion (periplasm), no gene assigned.
- 2-Acyl-sn-glycero-3-phosphoglycerol (n-C18:1) [periplasm] -> 2-Acyl-sn-glycero-3-phosphoglycerol (n-C18:1) [cytosol]. 2-Acyl-sn-glycero-3-phosphoglycerol (n-C18:1) transporter via facilitated diffusion (periplasm), no gene assigned.
- H+ [periplasm] + 3,4-Dihydroxybenzoate [periplasm] <-> H+ [cytosol] + 3,4-Dihydroxybenzoate [cytosol]. 3,4DHBZ1t LPAREN pp RPAREN, no gene assigned.
- H+ [periplasm] + 4-Hydroxybenzaldehyde [periplasm] -> H+ [cytosol] + 4-Hydroxybenzaldehyde [cytosol]. 4-hydroxybenzoaldehyde transport in via proton symport  (periplasm), no gene assigned.
- H+ [periplasm] + 4-Hydroxyphenylacetate [periplasm] -> H+ [cytosol] + 4-Hydroxyphenylacetate [cytosol]. 4 hydroxyphenylacetate transport in via proton symport periplasm, encoded by VYL93_RS14075 [WP_014951132_1].
- Acetoacetate [periplasm] + H+ [periplasm] <-> Acetoacetate [cytosol] + H+ [cytosol]. Acetoacetate transport via proton symport  (periplasm), encoded by VYL93_RS00455 [WP_014949973_1].
- Adenine [periplasm] + H+ [periplasm] <-> Adenine [cytosol] + H+ [cytosol]. Adenine transport via proton symport (reversible) (periplasm), encoded by VYL93_RS05015 [WP_014949076_1] or VYL93_RS04975 [WP_014949084_1].
- L-Alanine [periplasm] + Sodium [periplasm] -> L-Alanine [cytosol] + Sodium [cytosol]. L-alanine transport in via sodium symport (periplasm), encoded by VYL93_RS05420 [WP_014949007_1].
- L-Asparagine [periplasm] + H+ [periplasm] <-> L-Asparagine [cytosol] + H+ [cytosol]. L-asparagine reversible transport via proton symport (periplasm), no gene assigned.
- Arsenite [cytosol] + Sodium [periplasm] -> Sodium [cytosol] + Arsenite [periplasm]. Arsenite transporter via sodium antiport (periplasm), encoded by arsB [WP_014950499_1].
- L-Aspartate [periplasm] + H+ [periplasm] -> L-Aspartate [cytosol] + H+ [cytosol]. L-aspartate transport in via proton symport (periplasm), encoded by VYL93_RS05200 [WP_014949041_1] or VYL93_RS04420 [WP_014949187_1].
- H+ [periplasm] + Butanol [periplasm] <-> H+ [cytosol] + Butanol [cytosol]. Butanol transport via proton symport (periplasm), no gene assigned.
- Butyrate (n-C4:0) [periplasm] + H+ [periplasm] <-> Butyrate (n-C4:0) [cytosol] + H+ [cytosol]. Butyrate transport via proton symport, reversible (periplasm), encoded by VYL93_RS00455 [WP_014949973_1].
- H+ [periplasm] + Benzaldehyde [periplasm] -> H+ [cytosol] + Benzaldehyde [cytosol]. Benzaldehyde transport in via proton symport (periplasm), no gene assigned.
- ATP [cytosol] + H2O [cytosol] + Cys-Gly [periplasm] -> ADP [cytosol] + Cys-Gly [cytosol] + H+ [cytosol] + Phosphate [cytosol]. L-Cysteinylglycine (Cys-Gly) transport via ABC system (periplasm), no gene assigned.
- Choline [periplasm] + H+ [periplasm] -> Choline [cytosol] + H+ [cytosol]. Choline transport via proton symport (periplasm), encoded by VYL93_RS03765 [WP_014949310_1] or VYL93_RS16495 [WP_014950693_1].
- CO2 [periplasm] <-> CO2 [cytosol]. CO2 transporter via diffusion (periplasm), spontaneous (no gene).
- D-Alanine [periplasm] + H+ [periplasm] -> D-Alanine [cytosol] + H+ [cytosol]. D-alanine transport in via proton symport (periplasm), no gene assigned.
- H+ [periplasm] + 1-deoxy-D-xylulose [periplasm] -> 1-deoxy-D-xylulose [cytosol] + H+ [cytosol]. 1-deoxy-d-xyluose transport, no gene assigned.
- Ethanolamine [periplasm] + H+ [periplasm] -> Ethanolamine [cytosol] + H+ [cytosol]. Ethanolamine transport in via proton symport, no gene assigned.
- Ethanol [periplasm] <-> Ethanol [cytosol]. Ethanol reversible transport via diffusion (periplasm), spontaneous (no gene).
- ATP [cytosol] + Coenzyme A [cytosol] + H+ [periplasm] + Isobutyrate [periplasm] -> AMP [cytosol] + H+ [cytosol] + Diphosphate [cytosol] + Isobutyryl-CoA [cytosol]. Fatty-acid--CoA ligase (isobutanoate transport via vectoral Co-A coupling), no gene assigned.
- GTP [cytosol] + H2O [cytosol] + Fe2+ [periplasm] -> Fe2+ [cytosol] + GDP [cytosol] + H+ [cytosol] + Phosphate [cytosol]. Iron (II) transport via ABC system (GTP) (periplasm), encoded by ychF [WP_014949009_1].
- GTP [cytosol] + H2O [cytosol] + Fe3+ [periplasm] -> Fe3+ [cytosol] + GDP [cytosol] + H+ [cytosol] + Phosphate [cytosol]. Iron (III) transport via ABC system (GTP) (periplasm), encoded by ychF [WP_014949009_1].
- ATP [cytosol] + Enterochelin [cytosol] + H2O [cytosol] -> ADP [cytosol] + H+ [cytosol] + Phosphate [cytosol] + Enterochelin [periplasm]. Enterochelin transport2 via ABC system periplasm, encoded by VYL93_RS07705 [WP_014948581_1] or VYL93_RS15545 [WP_014950852_1].
- L-Fucose [periplasm] + H+ [periplasm] <-> L-Fucose [cytosol] + H+ [cytosol]. L-fucose transport via proton symport (periplasm), encoded by fucP [WP_014950563_1].
- D-Galactose [periplasm] + H+ [periplasm] -> D-Galactose [cytosol] + H+ [cytosol]. D-galactose transport in via proton symport (periplasm), encoded by VYL93_RS14005 [WP_014951146_1].
- D-Galacturonate [periplasm] + H+ [periplasm] <-> D-Galacturonate [cytosol] + H+ [cytosol]. D-galacturonate transport via proton symport, reversible (periplasm), encoded by VYL93_RS08155 [WP_014948494_1] or VYL93_RS04625 [WP_014949150_1].
- D-Gluconate [periplasm] + H+ [periplasm] <-> D-Gluconate [cytosol] + H+ [cytosol]. D-gluconate transport via proton symport, reversible (periplasm), encoded by VYL93_RS15915 [WP_014950785_1].
- D-Glucose [periplasm] + H+ [periplasm] -> D-Glucose [cytosol] + H+ [cytosol]. D-glucose transport in via proton symport (periplasm), encoded by VYL93_RS14005 [WP_014951146_1] or VYL93_RS12900 [WP_014951359_1].
- D-Glucuronate [periplasm] + H+ [periplasm] <-> D-Glucuronate [cytosol] + H+ [cytosol]. D-glucuronate transport via proton symport, reversible (periplasm), encoded by VYL93_RS08155 [WP_014948494_1] or VYL93_RS04625 [WP_014949150_1].
- L-Glutamate [periplasm] + H+ [periplasm] <-> L-Glutamate [cytosol] + H+ [cytosol]. L-glutamate transport via proton symport, reversible (periplasm), encoded by VYL93_RS05200 [WP_014949041_1] or VYL93_RS04420 [WP_014949187_1].
- D-Glyceraldehyde [periplasm] <-> D-Glyceraldehyde [cytosol]. Glyceraldehyde facilitated diffusion (periplasm), encoded by VYL93_RS16790 [WP_014950633_1].
- ATP [cytosol] + H2O [cytosol] + Glycerol 3-phosphate [periplasm] -> ADP [cytosol] + Glycerol 3-phosphate [cytosol] + H+ [cytosol] + Phosphate [cytosol]. Sn-Glycerol 3-phosphate transport via ABC system (periplasm) (EC 3.6.3.20), no gene assigned.
- Glycerol [cytosol] <-> Glycerol [periplasm]. Glycerol transport via channel (periplasm), encoded by VYL93_RS16790 [WP_014950633_1] (can also be spontaneous).
- Glycine [periplasm] + Sodium [periplasm] -> Glycine [cytosol] + Sodium [cytosol]. Glycine transport in via sodium symport (periplasm), encoded by VYL93_RS05420 [WP_014949007_1].
- ATP [cytosol] + Reduced glutathione [cytosol] + H2O [cytosol] -> ADP [cytosol] + H+ [cytosol] + Phosphate [cytosol] + Reduced glutathione [periplasm]. Glutathione export via ABC system (cytoplasm to periplasm), encoded by VYL93_RS07705 [WP_014948581_1] and VYL93_RS13995 [WP_014951148_1].
- Guanine [periplasm] + H+ [periplasm] -> Guanine [cytosol] + H+ [cytosol]. Guanine transport in via proton symport (periplasm), encoded by VYL93_RS04975 [WP_014949084_1].
- Guanine [periplasm] <-> Guanine [cytosol]. Guanine transport via diffusion (periplasm), encoded by VYL93_RS04975 [WP_014949084_1].
- Sodium [periplasm] + Bicarbonate [periplasm] -> Bicarbonate [cytosol] + Sodium [cytosol]. Bicarbonate transport (Na/HCO3 cotransport periplasme), encoded by VYL93_RS07265 [WP_014948665_1].
- H2O [periplasm] <-> H2O [cytosol]. H2O transport via diffusion (periplasm), spontaneous (no gene).
- Hydrogen sulfide [cytosol] -> Hydrogen sulfide [periplasm]. H2s transport (periplasm), spontaneous (no gene).
- H2 [periplasm] <-> H2 [cytosol]. Hydrogen transport diffusion (periplasm), spontaneous (no gene).
- H+ [periplasm] + Hexanoate (n-C6:0) [periplasm] <-> H+ [cytosol] + Hexanoate (n-C6:0) [cytosol]. Hexanoate transport via proton symport, reversible (periplasm), encoded by VYL93_RS00455 [WP_014949973_1].
- H+ [periplasm] + L-Idonate [periplasm] <-> H+ [cytosol] + L-Idonate [cytosol]. L-idonate transport via proton symport, reversible (periplasm) (EC 3.6.3), encoded by VYL93_RS15915 [WP_014950785_1].
- Myo-Inositol [periplasm] + Sodium [periplasm] -> Myo-Inositol [cytosol] + Sodium [cytosol]. Na+/myo-inositol symporter (periplasm), encoded by VYL93_RS14060 [WP_014951135_1].
- ATP [cytosol] + H2O [cytosol] + KDO(2)-lipid IV(A) [cytosol] -> ADP [cytosol] + H+ [cytosol] + Phosphate [cytosol] + KDO(2)-lipid IV(A) [periplasm]. KDO(2)-lipid IV A transport via ABC system (periplasm), encoded by VYL93_RS06375 [WP_014948829_1] or msbA [WP_014949428_1].
- Lactose [cytosol] + H+ [periplasm] -> H+ [cytosol] + Lactose [periplasm]. Lactose transport via proton aniport (periplasm), encoded by VYL93_RS06970 [WP_014948716_1] or VYL93_RS18290 [WP_014950338_1].
- L-Lysine [cytosol] + H+ [periplasm] -> H+ [cytosol] + L-Lysine [periplasm]. L-lysine transport out via proton antiport (cytoplasm to periplasm), encoded by VYL93_RS11785 [WP_014947822_1].
- Methanol [periplasm] <-> Methanol [cytosol]. Methanol reversible transport via diffusion (periplasm), spontaneous (no gene).
- H+ [periplasm] + Mn2+ [periplasm] -> H+ [cytosol] + Mn2+ [cytosol]. Manganese (Mn+2) transport in via proton symport (periplasm), encoded by VYL93_RS17055 [WP_014950584_1].
- Formate [cytosol] + Oxalate [periplasm] <-> Oxalate [cytosol] + Formate [periplasm]. Oxalate:Formate antiporter (periplasm), no gene assigned.
- ATP [cytosol] + H2O [cytosol] + 1,2-didodecanoyl-sn-glycerol 3-phosphate [cytosol] -> ADP [cytosol] + H+ [cytosol] + Phosphate [cytosol] + 1,2-didodecanoyl-sn-glycerol 3-phosphate [periplasm]. Phosphatidate transport via ABC system (n-C12:0, periplasm), encoded by VYL93_RS06375 [WP_014948829_1] or msbA [WP_014949428_1].
- ATP [cytosol] + H2O [cytosol] + 1,2-ditetradecanoyl-sn-glycerol 3-phosphate [cytosol] -> ADP [cytosol] + H+ [cytosol] + Phosphate [cytosol] + 1,2-ditetradecanoyl-sn-glycerol 3-phosphate [periplasm]. Phosphatidate transport via ABC system (n-C14:0, periplasm), encoded by VYL93_RS06375 [WP_014948829_1] or msbA [WP_014949428_1].
- ATP [cytosol] + H2O [cytosol] + 1,2-ditetradec-7-enoyl-sn-glycerol 3-phosphate [cytosol] -> ADP [cytosol] + H+ [cytosol] + Phosphate [cytosol] + 1,2-ditetradec-7-enoyl-sn-glycerol 3-phosphate [periplasm]. Phosphatidate transport via ABC system (n-C14:1, periplasm), encoded by VYL93_RS06375 [WP_014948829_1] or msbA [WP_014949428_1].
- ATP [cytosol] + H2O [cytosol] + 1,2-dihexadecanoyl-sn-glycerol 3-phosphate [cytosol] -> ADP [cytosol] + H+ [cytosol] + Phosphate [cytosol] + 1,2-dihexadecanoyl-sn-glycerol 3-phosphate [periplasm]. Phosphatidate transport via ABC system (n-C16:0, periplasm), encoded by VYL93_RS06375 [WP_014948829_1] or msbA [WP_014949428_1].
- ATP [cytosol] + H2O [cytosol] + 1,2-dihexadec-9-enoyl-sn-glycerol 3-phosphate [cytosol] -> ADP [cytosol] + H+ [cytosol] + Phosphate [cytosol] + 1,2-dihexadec-9-enoyl-sn-glycerol 3-phosphate [periplasm]. Phosphatidate transport via ABC system (n-C16:1, periplasm), encoded by VYL93_RS06375 [WP_014948829_1] or msbA [WP_014949428_1].
- ATP [cytosol] + H2O [cytosol] + 1,2-dioctadecanoyl-sn-glycerol 3-phosphate [cytosol] -> ADP [cytosol] + H+ [cytosol] + Phosphate [cytosol] + 1,2-dioctadecanoyl-sn-glycerol 3-phosphate [periplasm]. Phosphatidate transport via ABC system (n-C18:0, periplasm), encoded by VYL93_RS06375 [WP_014948829_1] or msbA [WP_014949428_1].
- ATP [cytosol] + H2O [cytosol] + 1,2-dioctadec-11-enoyl-sn-glycerol 3-phosphate [cytosol] -> ADP [cytosol] + H+ [cytosol] + Phosphate [cytosol] + 1,2-dioctadec-11-enoyl-sn-glycerol 3-phosphate [periplasm]. Phosphatidate transport via ABC system (n-C18:1, periplasm), encoded by VYL93_RS06375 [WP_014948829_1] or msbA [WP_014949428_1].
- ATP [cytosol] + H2O [cytosol] + Phosphatidylethanolamine (didodecanoyl, n-C12:0) [cytosol] -> ADP [cytosol] + H+ [cytosol] + Phosphate [cytosol] + Phosphatidylethanolamine (didodecanoyl, n-C12:0) [periplasm]. Phosphatidylethanolamine transport via ABC system (n-C12:0, periplasm), encoded by VYL93_RS06375 [WP_014948829_1] or msbA [WP_014949428_1] or VYL93_RS14515 [WP_014951046_1].
- ATP [cytosol] + H2O [cytosol] + Phosphatidylethanolamine (ditetradecanoyl, n-C14:0) [cytosol] -> ADP [cytosol] + H+ [cytosol] + Phosphate [cytosol] + Phosphatidylethanolamine (ditetradecanoyl, n-C14:0) [periplasm]. Phosphatidylethanolamine transport via ABC system (n-C14:0, periplasm), encoded by VYL93_RS06375 [WP_014948829_1] or msbA [WP_014949428_1].
- ATP [cytosol] + H2O [cytosol] + Phosphatidylethanolamine (ditetradec-7-enoyl, n-C14:1) [cytosol] -> ADP [cytosol] + H+ [cytosol] + Phosphate [cytosol] + Phosphatidylethanolamine (ditetradec-7-enoyl, n-C14:1) [periplasm]. Phosphatidylethanolamine transport via ABC system (n-C14:1, periplasm), encoded by VYL93_RS06375 [WP_014948829_1] or msbA [WP_014949428_1].
- ATP [cytosol] + H2O [cytosol] + Phosphatidylethanolamine (dihexadecanoyl, n-C16:0) [cytosol] -> ADP [cytosol] + H+ [cytosol] + Phosphate [cytosol] + Phosphatidylethanolamine (dihexadecanoyl, n-C16:0) [periplasm]. Phosphatidylethanolamine transport via ABC system (n-C16:0, periplasm), encoded by VYL93_RS06375 [WP_014948829_1] or msbA [WP_014949428_1] or VYL93_RS14515 [WP_014951046_1].
- ATP [cytosol] + H2O [cytosol] + Phosphatidylethanolamine (dihexadec-9enoyl, n-C16:1) [cytosol] -> ADP [cytosol] + H+ [cytosol] + Phosphate [cytosol] + Phosphatidylethanolamine (dihexadec-9enoyl, n-C16:1) [periplasm]. Phosphatidylethanolamine transport via ABC system (n-C16:1, periplasm), encoded by VYL93_RS06375 [WP_014948829_1] or msbA [WP_014949428_1] or VYL93_RS14515 [WP_014951046_1].
- ATP [cytosol] + H2O [cytosol] + Phosphatidylethanolamine (dioctadecanoyl, n-C18:0) [cytosol] -> ADP [cytosol] + H+ [cytosol] + Phosphate [cytosol] + Phosphatidylethanolamine (dioctadecanoyl, n-C18:0) [periplasm]. Phosphatidylethanolamine transport via ABC system (n-C18:0, periplasm), encoded by VYL93_RS06375 [WP_014948829_1] or msbA [WP_014949428_1] or VYL93_RS14515 [WP_014951046_1].
- ATP [cytosol] + H2O [cytosol] + Phosphatidylethanolamine (dioctadec-11-enoyl, n-C18:1) [cytosol] -> ADP [cytosol] + H+ [cytosol] + Phosphate [cytosol] + Phosphatidylethanolamine (dioctadec-11-enoyl, n-C18:1) [periplasm]. Phosphatidylethanolamine transport via ABC system (n-C18:1, periplasm), encoded by VYL93_RS06375 [WP_014948829_1] or msbA [WP_014949428_1] or VYL93_RS14515 [WP_014951046_1].
- ATP [cytosol] + H2O [cytosol] + Phosphatidylglycerol (didodecanoyl, n-C12:0) [cytosol] -> ADP [cytosol] + H+ [cytosol] + Phosphate [cytosol] + Phosphatidylglycerol (didodecanoyl, n-C12:0) [periplasm]. Phosphatidylglycerol transport via ABC system (n-C12:0, periplasm), encoded by VYL93_RS06375 [WP_014948829_1] or msbA [WP_014949428_1].
- ATP [cytosol] + H2O [cytosol] + Phosphatidylglycerol (ditetradecanoyl, n-C14:0) [cytosol] -> ADP [cytosol] + H+ [cytosol] + Phosphate [cytosol] + Phosphatidylglycerol (ditetradecanoyl, n-C14:0) [periplasm]. Phosphatidylglycerol transport via ABC system (n-C14:0, periplasm), encoded by VYL93_RS06375 [WP_014948829_1] or msbA [WP_014949428_1].
- ATP [cytosol] + H2O [cytosol] + Phosphatidylglycerol (ditetradec-7-enoyl, n-C14:1) [cytosol] -> ADP [cytosol] + H+ [cytosol] + Phosphate [cytosol] + Phosphatidylglycerol (ditetradec-7-enoyl, n-C14:1) [periplasm]. Phosphatidylglycerol transport via ABC system (n-C14:1, periplasm), encoded by VYL93_RS06375 [WP_014948829_1] or msbA [WP_014949428_1].
- ATP [cytosol] + H2O [cytosol] + Phosphatidylglycerol (dihexadecanoyl, n-C16:0) [cytosol] -> ADP [cytosol] + H+ [cytosol] + Phosphate [cytosol] + Phosphatidylglycerol (dihexadecanoyl, n-C16:0) [periplasm]. Phosphatidylglycerol transport via ABC system (n-C16:0, periplasm), encoded by VYL93_RS06375 [WP_014948829_1] or msbA [WP_014949428_1].
- ATP [cytosol] + H2O [cytosol] + Phosphatidylglycerol (dihexadec-9-enoyl, n-C16:1) [cytosol] -> ADP [cytosol] + H+ [cytosol] + Phosphate [cytosol] + Phosphatidylglycerol (dihexadec-9-enoyl, n-C16:1) [periplasm]. Phosphatidylglycerol transport via ABC system (n-C16:1, periplasm), encoded by VYL93_RS06375 [WP_014948829_1] or msbA [WP_014949428_1].
- ATP [cytosol] + H2O [cytosol] + Phosphatidylglycerol (dioctadecanoyl, n-C18:0) [cytosol] -> ADP [cytosol] + H+ [cytosol] + Phosphate [cytosol] + Phosphatidylglycerol (dioctadecanoyl, n-C18:0) [periplasm]. Phosphatidylglycerol transport via ABC system (n-C18:0, periplasm), encoded by VYL93_RS06375 [WP_014948829_1] or msbA [WP_014949428_1].
- ATP [cytosol] + H2O [cytosol] + Phosphatidylglycerol (dioctadec-11-enoyl, n-C18:1) [cytosol] -> ADP [cytosol] + H+ [cytosol] + Phosphate [cytosol] + Phosphatidylglycerol (dioctadec-11-enoyl, n-C18:1) [periplasm]. Phosphatidylglycerol transport via ABC system (n-C18:1, periplasm), encoded by VYL93_RS06375 [WP_014948829_1] or msbA [WP_014949428_1].
- ATP [cytosol] + H2O [cytosol] + Phosphatidylglycerophosphate (didodecanoyl, n-C12:0) [cytosol] -> ADP [cytosol] + H+ [cytosol] + Phosphate [cytosol] + Phosphatidylglycerophosphate (didodecanoyl, n-C12:0) [periplasm]. Phosphatidylglycerophosphate transport via ABC system (n-C12:0, periplasm), encoded by VYL93_RS06375 [WP_014948829_1] or msbA [WP_014949428_1] or VYL93_RS14515 [WP_014951046_1].
- ATP [cytosol] + H2O [cytosol] + Phosphatidylglycerophosphate (ditetradecanoyl, n-C14:0) [cytosol] -> ADP [cytosol] + H+ [cytosol] + Phosphate [cytosol] + Phosphatidylglycerophosphate (ditetradecanoyl, n-C14:0) [periplasm]. Phosphatidylglycerophosphate transport via ABC system (n-C14:0, periplasm), encoded by VYL93_RS06375 [WP_014948829_1] or msbA [WP_014949428_1].
- ATP [cytosol] + H2O [cytosol] + Phosphatidylglycerophosphate (ditetradec-7-enoyl, n-C14:1) [cytosol] -> ADP [cytosol] + H+ [cytosol] + Phosphate [cytosol] + Phosphatidylglycerophosphate (ditetradec-7-enoyl, n-C14:1) [periplasm]. Phosphatidylglycerophosphate transport via ABC system (n-C14:1, periplasm), encoded by VYL93_RS06375 [WP_014948829_1] or msbA [WP_014949428_1].
- ATP [cytosol] + H2O [cytosol] + Phosphatidylglycerophosphate (dihexadecanoyl, n-C16:0) [cytosol] -> ADP [cytosol] + H+ [cytosol] + Phosphate [cytosol] + Phosphatidylglycerophosphate (dihexadecanoyl, n-C16:0) [periplasm]. Phosphatidylglycerophosphate transport via ABC system (n-C16:0, periplasm), encoded by VYL93_RS06375 [WP_014948829_1] or msbA [WP_014949428_1] or VYL93_RS14515 [WP_014951046_1].
- ATP [cytosol] + H2O [cytosol] + Phosphatidylglycerophosphate (dihexadec-9-enoyl, n-C16:1) [cytosol] -> ADP [cytosol] + H+ [cytosol] + Phosphate [cytosol] + Phosphatidylglycerophosphate (dihexadec-9-enoyl, n-C16:1) [periplasm]. Phosphatidylglycerophosphate transport via ABC system (n-C16:1, periplasm), encoded by VYL93_RS06375 [WP_014948829_1] or msbA [WP_014949428_1] or VYL93_RS14515 [WP_014951046_1].
- ATP [cytosol] + H2O [cytosol] + Phosphatidylglycerophosphate (dioctadecanoyl, n-C18:0) [cytosol] -> ADP [cytosol] + H+ [cytosol] + Phosphate [cytosol] + Phosphatidylglycerophosphate (dioctadecanoyl, n-C18:0) [periplasm]. Phosphatidylglycerophosphate transport via ABC system (n-C18:0, periplasm), encoded by VYL93_RS06375 [WP_014948829_1] or msbA [WP_014949428_1] or VYL93_RS14515 [WP_014951046_1].
- ATP [cytosol] + H2O [cytosol] + Phosphatidylglycerophosphate (dioctadec-11-enoyl, n-C18:1) [cytosol] -> ADP [cytosol] + H+ [cytosol] + Phosphate [cytosol] + Phosphatidylglycerophosphate (dioctadec-11-enoyl, n-C18:1) [periplasm]. Phosphatidylglycerophosphate transport via ABC system (n-C18:1, periplasm), encoded by VYL93_RS06375 [WP_014948829_1] or msbA [WP_014949428_1] or VYL93_RS14515 [WP_014951046_1].
- H+ [periplasm] + Propionate (n-C3:0) [periplasm] -> H+ [cytosol] + Propionate (n-C3:0) [cytosol]. H+/Propionate symporter (periplasm), no gene assigned.
- H+ [periplasm] + Phenylpropanoate [periplasm] <-> H+ [cytosol] + Phenylpropanoate [cytosol]. 3-phenylpropionate transport via proton symport, reversible (periplasm), encoded by VYL93_RS06745 [WP_014948760_1].
- ATP [cytosol] + H2O [cytosol] + L-Prolinylglycine [periplasm] -> ADP [cytosol] + H+ [cytosol] + Phosphate [cytosol] + L-Prolinylglycine [cytosol]. L-Prolinylglycine (Pro-Gly) transport via ABC system (periplasm), no gene assigned.
- Sodium [periplasm] + L-Proline [periplasm] -> Sodium [cytosol] + L-Proline [cytosol]. Na+/Proline-L symporter (periplasm), encoded by putP [WP_014948798_1].
- ATP [cytosol] + H2O [cytosol] + Putrescine [periplasm] -> ADP [cytosol] + H+ [cytosol] + Phosphate [cytosol] + Putrescine [cytosol]. Putrescine transport via ABC system (periplasm) (EC 3.6.3.31), encoded by VYL93_RS14125 [WP_014951122_1].
- ATP [cytosol] + H2O [cytosol] + Salmochelin-S4 [cytosol] -> ADP [cytosol] + H+ [cytosol] + Phosphate [cytosol] + Salmochelin-S4 [periplasm]. Salmochelin S4 transport via ABC system periplasm, encoded by VYL93_RS07705 [WP_014948581_1] or VYL93_RS15545 [WP_014950852_1].
- Sodium [periplasm] + L-Serine [periplasm] -> Sodium [cytosol] + L-Serine [cytosol]. L-serine via sodium symport (periplasm), encoded by sstT [WP_014948432_1].
- ATP [cytosol] + H2O [cytosol] + Taurine [periplasm] -> ADP [cytosol] + H+ [cytosol] + Phosphate [cytosol] + Taurine [cytosol]. Taurine transport via ABC system (periplasm) (EC 3.6.3.36), no gene assigned.
- Urea [periplasm] <-> Urea [cytosol]. Urea transport via facilitate diffusion (periplasm), encoded by VYL93_RS16790 [WP_014950633_1].
- H+ [periplasm] + Xanthine [periplasm] -> H+ [cytosol] + Xanthine [cytosol]. Xanthine transport in via proton symport (periplasm), encoded by VYL93_RS04975 [WP_014949084_1].
- L-Arabinose [periplasm] + H+ [periplasm] <-> L-Arabinose [cytosol] + H+ [cytosol]. L-arabinose transport via proton symport (periplasm), no gene assigned.
- L-Arabinose [cytosol] + H+ [periplasm] -> H+ [cytosol] + L-Arabinose [periplasm]. L-arabinose transport via proton antiport (periplasm), encoded by VYL93_RS06970 [WP_014948716_1].
- Agmatine [cytosol] + L-Arginine [periplasm] <-> L-Arginine [cytosol] + Agmatine [periplasm]. Arginine/agmatine antiport (periplasm), encoded by VYL93_RS16035 [WP_014950761_1].
- L-Arginine [cytosol] + H+ [periplasm] -> H+ [cytosol] + L-Arginine [periplasm]. L-arginine transport out via proton antiport (cytoplasm to periplasm), encoded by VYL93_RS11785 [WP_014947822_1].
- H+ [periplasm] + Arsenate [periplasm] <-> Arsenate [cytosol] + H+ [cytosol]. Arsenate reversible transport via symport (periplasm), no gene assigned.
- Arsenate [cytosol] + Sodium [periplasm] -> Sodium [cytosol] + Arsenate [periplasm]. Arsenate transporter via sodium antiport (periplasm), encoded by arsB [WP_014950499_1].
- ATP [cytosol] + L-Cysteine [cytosol] + H2O [cytosol] -> ADP [cytosol] + H+ [cytosol] + Phosphate [cytosol] + L-Cysteine [periplasm]. L-cysteine export via ABC system (cytoplasm to periplasm) (EC 3.6.3.21), encoded by VYL93_RS07705 [WP_014948581_1] and VYL93_RS13995 [WP_014951148_1].
- ATP [cytosol] + H2O [cytosol] + L-Cysteine [periplasm] -> ADP [cytosol] + L-Cysteine [cytosol] + H+ [cytosol] + Phosphate [cytosol]. L-cysteine uptake via ABC system (periplasm) (EC 3.6.3.21), no gene assigned.
- L-Cysteine [cytosol] -> L-Cysteine [periplasm]. L-cysteine export via facilitated transport, encoded by VYL93_RS06980 [WP_014948714_1] or VYL93_RS01320 [WP_014949799_1].
- H+ [periplasm] + D Arabinose [periplasm] -> H+ [cytosol] + D Arabinose [cytosol]. D-arabinose transport via proton symport (periplasm), encoded by VYL93_RS16965 [WP_012519633_1].
- H+ [periplasm] + D Arabinose [cytosol] -> H+ [cytosol] + D Arabinose [periplasm]. D-arabinose transport via proton antiport (periplasm), encoded by VYL93_RS10965 [WP_012516940_1] or VYL93_RS06970 [WP_014948716_1].
- H+ [cytosol] + Indole [cytosol] -> H+ [periplasm] + Indole [periplasm]. Indole transport via proton symport, irreversible (periplasm), encoded by VYL93_RS11765 [WP_014947826_1] or VYL93_RS01675 [WP_014949732_1] or (VYL93_RS11765 [WP_014947826_1] and VYL93_RS11760 [WP_014947827_1]) or (VYL93_RS11765 [WP_014947826_1] and VYL93_RS11760 [WP_014947827_1] and tolC [WP_014948205_1]).
- H+ [periplasm] + Indole [periplasm] <-> H+ [cytosol] + Indole [cytosol]. Indole transport via proton symport, reversible (periplasm), no gene assigned.
- H+ [periplasm] + Melibiose [periplasm] -> H+ [cytosol] + Melibiose [cytosol]. Melibiose transport in via symport (periplasm), no gene assigned.
- Melibiose [cytosol] + H+ [periplasm] -> H+ [cytosol] + Melibiose [periplasm]. Melibiose transport in via antiport (periplasm), encoded by VYL93_RS06970 [WP_014948716_1].
- L-Threonine [cytosol] + H+ [periplasm] -> H+ [cytosol] + L-Threonine [periplasm]. L-threonine efflux transport via proton antiport (periplasm), encoded by VYL93_RS02335 [WP_014949603_1] or VYL93_RS01350 [WP_014949793_1].
- Sodium [periplasm] + L-Threonine [periplasm] -> Sodium [cytosol] + L-Threonine [cytosol]. L-threonine  via sodium symport (periplasm), encoded by sstT [WP_014948432_1].

Subsystem: Transport, Inner Membrane